Organism: Pararhizobium antarcticum. Proteins placed by automatic annotation (unreviewed entries).

Sub-pathway: phenylpyruvate from prephenate
Step 1 of 1: prephenate dehydratase (EC 4.2.1.51). Genes: AX760_20785 (A0A657LR61)
  prephenate + H(+) = 3-phenylpyruvate + CO2 + H2O [RHEA:21648]

Not placed at a step:
Other members. Genes: AX760_13045 (A0A657LWZ0)

Pathway: L-phenylalanine biosynthesis (amino-acid biosynthesis) in Pararhizobium antarcticum.
